Gut microbiome atlas model msp_0830: Galactose metabolism
Organism: unclassified Rhodospirillaceae (metagenomic species pangenome msp_0830)
3 reactions.
The model file names no subsystems; reactions are grouped by the subsystem or pathway that their identifiers have in BiGG, VMH, KEGG or MetaCyc, so a group may be only a fragment of its pathway.

reaction | equation | compartment | EC | gene rule | PMID
rxn00214: UDPglucose 4-epimerase | UDP-glucose <-> UDP-galactose | cytosol | 5.1.3.2 | - | -
rxn00358: UDP-D-galactopyranose furanomutase | UDP-galactose <-> UDP-D-galacto-1,4-furanose | cytosol | 5.4.99.9 | - | -
rxn02314: ATP:D-tagatose-6-phosphate 1-phosphotransferase | ATP + D-Tagatose 6-phosphate -> ADP + D-Tagatose 1,6-biphosphate | cytosol | 2.7.1.11, 2.7.1.144, 2.7.1.145, 2.7.1.56 | - | -